# Mitogen-activated protein kinase kinase kinase 1 without Magnesium (Aurora kinase A, AURKA, UniProt Q2TA06)

Organism: Bos taurus
EC: 2.7.11.1

## Regulation
Activated Ras-related C3 botulinum toxin substrate 1 activates (+) Mitogen-activated protein kinase kinase kinase 1 without Magnesium

## Function
Mitotic serine/threonine kinases that contributes to the regulation of cell cycle progression. Associates with the centrosome and the spindle microtubules during mitosis and plays a critical role in various mitotic events including the establishment of mitotic spindle, centrosome duplication, centrosome separation as well as maturation, chromosomal alignment, spindle assembly checkpoint, and cytokinesis. Required for initial activation of CDK1 at centrosomes. Phosphorylates numerous target proteins, including ARHGEF2, BORA, BRCA1, CDC25B, DLGP5, HDAC6, KIF2A, LATS2, NDEL1, PARD3, PPP1R2, PLK1, RASSF1, TACC3, p53/TP53 and TPX2. Regulates KIF2A tubulin depolymerase activity. Required for normal axon formation. Plays a role in microtubule remodeling during neurite extension. Important for microtubule formation and/or stabilization. Also acts as a key regulatory component of the p53/TP53 pathway, and particularly the checkpoint-response pathways critical for oncogenic transformation of cells, by phosphorylating and stabilizing p53/TP53. Phosphorylates its own inhibitors, the protein phosphatase type 1 (PP1) isoforms, to inhibit their activity (By similarity). Necessary for proper cilia disassembly prior to mitosis (By similarity). Interacts with SIRT2 (By similarity).